# Phytohormone action > ethylene > perception and signal transduction > EIN2-stabilizing factor (MHZ3)

Organism: Marchantia polymorpha
Source: MapMan bin assignment (PLAZA 5.0)

Genes assigned to this bin (1):
- Mapoly0094s0054

Identifier: 11.5.2.7
Parent bin: Phytohormone action > ethylene > perception and signal transduction
